2714358.3 (emmamglass/ProbioticsAndWomensHealth): Glutathione metabolism
Organism: Pusillibacter faecalis
3 reactions and 7 genes.
The model file names no subsystems; reactions are grouped by the subsystem or pathway that their identifiers have in BiGG, VMH, KEGG or MetaCyc, so a group may be only a fragment of its pathway.
Identifiers like fmo:C4N19_12910 are KEGG genes, often of other species, which seem to stand in for this genome's matching genes.

reaction | equation | compartment | EC | gene rule | PMID
Cytosol Aminopeptidase | R-S-Cysteinylglycine + H2O ⇌ R-S-Alanine + Glycine | cytosol | 3.4.11.1, 3.4.11.2, 3.4.11.23 | fmo:C4N19_12910 or ova:OBV_25660 or rde:RD1_4194 or erm:EYR00_03315 or cpro:CPRO_18120 or tmai:FVE67_01885 | -
L-cysteinylglycine dipeptidase | Cys-Gly + H2O ⇌ Glycine + L-Cysteine | cytosol | 3.4.11.1, 3.4.11.2, 3.4.11.23 | fmo:C4N19_12910 or ova:OBV_25660 or rde:RD1_4194 or erm:EYR00_03315 or cpro:CPRO_18120 or tmai:FVE67_01885 | -
Isocitrate Dehydrogenase (Nadp+) | NADP + Isocitrate → NADPH + CO2 + 2-Oxoglutarate | cytosol | 1.1.1.42 | obj:EIO64_03345 | -

Genes: fmo:C4N19_12910, ova:OBV_25660, rde:RD1_4194, erm:EYR00_03315, cpro:CPRO_18120, tmai:FVE67_01885, obj:EIO64_03345